A KEGG organism pathway
Organism: Bibersteinia trehalosi USDA-ARS-USMARC-189 (Prokaryotes > Bacteria > other Gammaproteobacteria > Bibersteinia)
Genes are placed on KEGG's reference pathway by orthology. The organism may not use every step.

[Reaction sequence 1]
Step 1: 5-(2-Hydroxyethyl)-4-methylthiazole => 4-Methyl-5-(2-phosphooxyethyl)thiazole. ATP + 5-(2-Hydroxyethyl)-4-methylthiazole <=> ADP + 4-Methyl-5-(2-phosphooxyethyl)thiazole (R04448, EC 2.7.1.50). Catalysed by hydroxyethylthiazole kinase: F543_12950.
Step 2: New starting compound: 4-Amino-5-hydroxymethyl-2-methylpyrimidine => 4-Amino-2-methyl-5-(phosphooxymethyl)pyrimidine. ATP + 4-Amino-5-hydroxymethyl-2-methylpyrimidine <=> ADP + 4-Amino-2-methyl-5-(phosphooxymethyl)pyrimidine (R03471, EC 2.7.1.49). Catalysed by hydroxymethylpyrimidine/phosphomethylpyrimidine kinase: F543_12960.
Step 3: 4-Amino-2-methyl-5-(phosphooxymethyl)pyrimidine => 4-Amino-5-hydroxymethyl-2-methylpyrimidine diphosphate. ATP + 4-Amino-2-methyl-5-(phosphooxymethyl)pyrimidine <=> ADP + 4-Amino-5-hydroxymethyl-2-methylpyrimidine diphosphate (R04509, EC 2.7.4.7). Catalysed by hydroxymethylpyrimidine/phosphomethylpyrimidine kinase: F543_12960.
Step 4: 4-Amino-5-hydroxymethyl-2-methylpyrimidine diphosphate + 4-Methyl-5-(2-phosphooxyethyl)thiazole => Thiamin monophosphate. 4-Amino-5-hydroxymethyl-2-methylpyrimidine diphosphate + 4-Methyl-5-(2-phosphooxyethyl)thiazole <=> Diphosphate + Thiamin monophosphate (R03223, EC 2.5.1.3). Catalysed by thiamine-phosphate pyrophosphorylase: F543_12970.

[Reaction sequence 2 (genes listed for only part of it)]
Step 1: Glycine + NAD+ => ADP-5-ethyl-4-methylthiazole-2-carboxylate. Reaction R12026. No gene is listed for this step.
Step 2: ADP-5-ethyl-4-methylthiazole-2-carboxylate => 2-(2-Carboxy-4-methylthiazol-5-yl)ethyl phosphate. Reaction R10711. No gene is listed for this step.
Step 3: New starting compound: Aminoimidazole ribotide => 4-Amino-2-methyl-5-(phosphooxymethyl)pyrimidine. Reaction R03472. No gene is listed for this step.
Step 4: 4-Amino-2-methyl-5-(phosphooxymethyl)pyrimidine => 4-Amino-5-hydroxymethyl-2-methylpyrimidine diphosphate. Reaction R04509 (F543_12960), as in step 3 of reaction sequence 1.
Step 5: 4-Amino-5-hydroxymethyl-2-methylpyrimidine diphosphate + 2-(2-Carboxy-4-methylthiazol-5-yl)ethyl phosphate => Thiamin monophosphate. 4-Amino-5-hydroxymethyl-2-methylpyrimidine diphosphate + 2-(2-Carboxy-4-methylthiazol-5-yl)ethyl phosphate <=> Thiamin monophosphate + Diphosphate + CO2 (R10712, EC 2.5.1.3). Catalysed by thiamine-phosphate pyrophosphorylase: F543_12970.
Step 6: Thiamin monophosphate => Thiamin diphosphate. ATP + Thiamin monophosphate <=> ADP + Thiamin diphosphate (R00617, EC 2.7.4.16). Catalysed by thiamine-monophosphate kinase: F543_5100.

[Further reactions]
  Adenylyl-[sulfur-carrier protein] => Thiocarboxy-[sulfur-carrier protein]. [Enzyme]-S-sulfanylcysteine + Adenylyl-[sulfur-carrier protein] + Reduced acceptor <=> AMP + Thiocarboxy-[sulfur-carrier protein] + [Enzyme]-cysteine + Acceptor (R07461, EC 2.8.1.4). Catalysed by tRNA uracil 4-sulfurtransferase: F543_15610.
  Thiamin monophosphate => Thiamine. Thiamin monophosphate + H2O <=> Thiamine + Orthophosphate (R02135, EC 3.1.3.100). Catalysed by ribosome biogenesis GTPase / thiamine phosphate phosphatase: F543_8010.
  Thiamine => Thiamin diphosphate. ATP + Thiamine <=> AMP + Thiamin diphosphate (R00619, EC 2.7.6.2). Catalysed by thiamine pyrophosphokinase: F543_6610.
  Thiamin diphosphate => Thiamin monophosphate. Thiamin diphosphate + H2O <=> Thiamin monophosphate + Orthophosphate (R00615, EC 3.6.1.-). Catalysed by ribosome biogenesis GTPase / thiamine phosphate phosphatase: F543_8010.
  Thiamin diphosphate => Thiamin triphosphate. Thiamin diphosphate + ADP <=> Thiamin triphosphate + AMP (R11319, EC 2.7.4.3). Catalysed by adenylate kinase: F543_17530.
  D-Glyceraldehyde 3-phosphate + Pyruvate => 1-Deoxy-D-xylulose 5-phosphate. Pyruvate + D-Glyceraldehyde 3-phosphate <=> 1-Deoxy-D-xylulose 5-phosphate + CO2 (R05636, EC 2.2.1.7). Catalysed by 1-deoxy-D-xylulose-5-phosphate synthase: F543_16580.
  [Enzyme]-cysteine + L-Cysteine => [Enzyme]-S-sulfanylcysteine. [Enzyme]-cysteine + L-Cysteine <=> [Enzyme]-S-sulfanylcysteine + L-Alanine (R07460, EC 2.8.1.7). Catalysed by cysteine desulfurase: F543_9780.

The pathway described above: Thiamine metabolism - Bibersteinia trehalosi USDA-ARS-USMARC-189
KEGG pathway btrh00730
Class: Metabolism > Metabolism of cofactors and vitamins

[Modules complete in this genome]
  Thiamine salvage pathway, HMP/HET => TMP (M00899)
